AGORA2 Pantoea agglomerans 190: Glutathione metabolism
Organism: Pantoea agglomerans 190
8 reactions and 14 genes.
Reactions are grouped by the subsystem they have in other AGORA2 strains.

1. (5-Glutamyl)-peptide:amino-acid 5-glutamyltransferase, EC 2.3.2.2
   L-3-Cyanoalanine + L-glutamate + H+ ⇌ gamma-Glutamyl-beta-cyanoalanine + H2O  (cytoplasm)
   Genes: Pantoea_agglomerans_190__.RAST.CDS.4750 or Pantoea_agglomerans_190__.RAST.CDS.4395 or Pantoea_agglomerans_190__.RAST.CDS.1525
   MetaNetX MNXR74185

2. (5-Glutamyl)-peptide:amino-acid 5-glutamyltransferase, EC 2.3.2.2
   L-3-Cyanoalanine + L-glutamate + 2 H+ → gamma-Glutamyl-3-aminopropiononitrile + CO2 + H2O  (cytoplasm)
   Genes: Pantoea_agglomerans_190__.RAST.CDS.4395 or Pantoea_agglomerans_190__.RAST.CDS.1525 or Pantoea_agglomerans_190__.RAST.CDS.4750
   MetaNetX MNXR79647

3. Alanyl Aminopeptidase (Cys-Gly), EC 3.4.11.1, 3.4.11.2, 3.4.11.23, 3.4.13.-, 3.4.13.18
   L-cysteinylglycine + H2O → L-cysteine + Glycine  (cytoplasm)
   Genes: Pantoea_agglomerans_190__.RAST.CDS.1475 or Pantoea_agglomerans_190__.RAST.CDS.94 or Pantoea_agglomerans_190__.RAST.CDS.1221 or Pantoea_agglomerans_190__.RAST.CDS.2042 or Pantoea_agglomerans_190__.RAST.CDS.1553 or Pantoea_agglomerans_190__.RAST.CDS.1962 or Pantoea_agglomerans_190__.RAST.CDS.3701 or Pantoea_agglomerans_190__.RAST.CDS.1962
   Rhea 28786; KEGG R00899; MetaNetX MNXR95828

4. Gamma-Glutamylcysteine Synthetase, EC 6.3.2.2
   ATP + L-cysteine + L-glutamate → ADP + gamma-L-Glutamyl-L-cysteine + H+ + phosphate  (cytoplasm)
   Genes: Pantoea_agglomerans_190__.RAST.CDS.3809
   Rhea 13288; KEGG R00894; MetaNetX MNXR100074

5. Glutathione Synthetase, EC 6.3.2.3
   ATP + gamma-L-Glutamyl-L-cysteine + Glycine → ADP + Reduced glutathione + H+ + phosphate  (cytoplasm)
   Genes: Pantoea_agglomerans_190__.RAST.CDS.3959
   Rhea 13560; KEGG R00497; MetaNetX MNXR100450

6. Glutathione Peroxidase, EC 1.11.1.9
   2 Reduced glutathione + Hydrogen peroxide → Oxidized glutathione + 2 H2O  (cytoplasm)
   Genes: Pantoea_agglomerans_190__.RAST.CDS.2476
   MetaNetX MNXR2828

7. glutathione disulfide reductase, EC 1.8.1.7
   2 Reduced glutathione + NADP+ ⇌ Oxidized glutathione + H+ + NADPH  (cytoplasm)
   Genes: Pantoea_agglomerans_190__.RAST.CDS.4460
   MetaNetX MNXR2826

8. Gamma-glutamyltransferase, EC 2.3.2.2
   L-cysteinylglycine + L-glutamate → Reduced glutathione + H2O  (cytoplasm)
   Genes: Pantoea_agglomerans_190__.RAST.CDS.4750 or Pantoea_agglomerans_190__.RAST.CDS.4395 or Pantoea_agglomerans_190__.RAST.CDS.1525
   MetaNetX MNXR31648